L-leucine biosynthesis in Lactobacillus apis

Class: Amino-acid biosynthesis. Proteins placed by automatic annotation (unreviewed entries).

Sub-pathway: L-leucine from 3-methyl-2-oxobutanoate
Step 4 of 4: branched-chain-amino-acid transaminase (EC 2.6.1.42). Genes: ilvE (JF72_13880, A0A0F4LP57)
  L-isoleucine + 2-oxoglutarate = (S)-3-methyl-2-oxopentanoate + L-glutamate [RHEA:24801]
  L-valine + 2-oxoglutarate = 3-methyl-2-oxobutanoate + L-glutamate [RHEA:24813]
  L-leucine + 2-oxoglutarate = 4-methyl-2-oxopentanoate + L-glutamate [RHEA:18321]
